A KEGG organism pathway
Organism: Felis catus (domestic cat) (Eukaryotes > Animals > Mammals > Carnivora)
The steps and any description are KEGG's general ones. This genome's genes are matched to them by orthology.

## Reaction sequence 1
(1) [Protein]-L-serine + UDP-N-acetyl-D-galactosamine => Tn antigen. UDP-N-acetyl-D-galactosamine + [Protein]-L-serine <=> UDP + Tn antigen (R05907, EC 2.4.1.41). Catalysed by polypeptide N-acetylgalactosaminyltransferase: GALNTL6 (101089099), GALNT11 (101083669), GALNT18 (101090138), GALNT1 (101094456), GALNT16 (101099809), GALNT5 (101090539), GALNT15 (101096836), GALNT2 (101094703), GALNT6 (101096076), GALNT4 (101097905), GALNTL5 (101086384), GALNT8 (105260727), GALNT12 (101093556), GALNT17 (101083227), GALNT13 (101088769), GALNT3 (101081320), GALNT9 (101097673), GALNT14 (101089934), GALNT10 (101097132), GALNT7 (101091362).
(2) Tn antigen => Thomsen-Friedenreich antigen. UDP-D-galactose + Tn antigen <=> UDP + Thomsen-Friedenreich antigen (R05908, EC 2.4.1.122). Catalysed by glycoprotein-N-acetylgalactosamine 3-beta-galactosyltransferase: C1GALT1 (101096459); C1GALT1-specific chaperone 1: C1GALT1C1 (101088470), C1GALT1C1L (105260436).
(3) Thomsen-Friedenreich antigen => (Gal)1 (GalNAc)1 (GlcNAc)1 (Ser/Thr)1. UDP-N-acetyl-D-glucosamine + Thomsen-Friedenreich antigen <=> UDP + G00025 (R05912, EC 2.4.1.102). Catalysed by beta-1,3-galactosyl-O-glycosyl-glycoprotein beta-1,6-N-acetylglucosaminyltransferase: GCNT1 (101093969); N-acetylglucosaminyltransferase 3, mucin type: GCNT3 (101101139); beta-1,6-N-acetylglucosaminyltransferase 4: GCNT4 (101081604).
(4) From the product of step 1: Tn antigen => (GalNAc)1 (GlcNAc)1 (Ser/Thr)1. UDP-N-acetyl-D-glucosamine + Tn antigen <=> UDP + G00028 (R05909, EC 2.4.1.147). Catalysed by acetylgalactosaminyl-O-glycosyl-glycoprotein beta-1,3-N-acetylglucosaminyltransferase: B3GNT6 (101088357).
(5) (GalNAc)1 (GlcNAc)1 (Ser/Thr)1 => (GalNAc)1 (GlcNAc)2 (Ser/Thr)1. UDP-N-acetyl-D-glucosamine + G00028 <=> UDP + G00029 (R05915, EC 2.4.1.148). Catalysed by N-acetylglucosaminyltransferase 3, mucin type: GCNT3.
(6) From the product of step 1: Tn antigen => (GalNAc)1 (GlcNAc)1 (Ser/Thr)1. UDP-N-acetyl-D-glucosamine + Tn antigen <=> UDP + G00031 (R05910, EC 2.4.1.102). Catalysed by beta-1,3-galactosyl-O-glycosyl-glycoprotein beta-1,6-N-acetylglucosaminyltransferase: GCNT1.

## Further reactions
- Tn antigen => Sialyl-Tn antigen. CMP-N-acetylneuraminate + Tn antigen <=> CMP + Sialyl-Tn antigen (R05911, EC 2.4.3.3). Catalysed by alpha-N-acetylgalactosaminide alpha-2,6-sialyltransferase (sialyltransferase 7A): ST6GALNAC1 (101085418).
- Thomsen-Friedenreich antigen => Sialyl T antigen. CMP-N-acetylneuraminate + Thomsen-Friedenreich antigen <=> CMP + Sialyl T antigen (R05913, EC 2.4.3.4). Catalysed by beta-galactoside alpha-2,3-sialyltransferase (sialyltransferase 4A): ST3GAL1 (101089330); beta-galactoside alpha-2,3-sialyltransferase (sialyltransferase 4B): ST3GAL2 (101087029).
- Sialyl T antigen => (Gal)1 (GalNAc)1 (Neu5Ac)2 (Ser/Thr)1. CMP-N-acetylneuraminate + Sialyl T antigen <=> CMP + G00027 (R05914, EC 2.4.3.3, 2.4.3.7). Catalysed by N-acetylgalactosaminide alpha-2,6-sialyltransferase (sialyltransferase 7C): ST6GALNAC3 (101091035); N-acetylgalactosaminide alpha-2,6-sialyltransferase (sialyltransferase 7D): ST6GALNAC4 (101094459); alpha-N-acetylgalactosaminide alpha-2,6-sialyltransferase (sialyltransferase 7A): ST6GALNAC1; alpha-N-acetylgalactosaminide alpha-2,6-sialyltransferase (sialyltransferase 7B): ST6GALNAC2 (101098908).
- Thomsen-Friedenreich antigen => (Gal)1 (GalNAc)1 (Neu5Ac)1 (Ser/Thr)1. CMP-N-acetylneuraminate + Thomsen-Friedenreich antigen <=> CMP + G10794 (R12704, EC 2.4.3.3). Catalysed by alpha-N-acetylgalactosaminide alpha-2,6-sialyltransferase (sialyltransferase 7A): ST6GALNAC1; alpha-N-acetylgalactosaminide alpha-2,6-sialyltransferase (sialyltransferase 7B): ST6GALNAC2.
- Thomsen-Friedenreich antigen => (Gal)1 (GalNAc)1 (GlcNAc)1 (Ser/Thr)1. UDP-N-acetyl-D-glucosamine + Thomsen-Friedenreich antigen <=> UDP + G13153 (R12705). Catalysed by beta-1,3-N-acetylglucosaminyltransferase 3: B3GNT3 (101092089).
- (GalNAc)1 (GlcNAc)1 (Ser/Thr)1 => (Gal)1 (GalNAc)1 (GlcNAc)1 (Ser/Thr)1. UDP-D-galactose + G00031 <=> UDP + G00032 (R07628, EC 2.4.1.-). Catalysed by beta-1,4-galactosyltransferase 5: B4GALT5 (101081792).

The pathway described above: Mucin type O-glycan biosynthesis - Felis catus (domestic cat)
KEGG pathway fca00512
Class: Metabolism > Glycan biosynthesis and metabolism

O-glycans are a class of glycans that modify serine or threonine residues of proteins. Biosynthesis of O-glycans starts from the transfer of N-acetylgalactosamine (GalNAc) to serine or threonine. The first GalNAc may be extended with sugars including galactose, N-acetylglucosamine, fucose, or sialic acid, but not mannose, glucose, or xylose. Depending on the sugars added, there are four common O-glycan core structures, cores 1 through 4, and an additional four, cores 5 though 8. Mucins are highly O-glycosylated glycoproteins ubiquitous in mucous secretions on cell surfaces and in body fluids. Mucin O-glycans can be branched, and many sugars or groups of sugars are antigenic. Important modifications of mucin O-glycans include O-acetylation of sialic acid and O-sulfation of galactose and N-acetylglucosamine.

## Modules complete in this genome
- O-glycan biosynthesis, mucin type core (M00056)
